Acetoin degradation in Streptomyces zinciresistens K42

Class: Ketone degradation. Proteins placed by automatic annotation (unreviewed entries).

Other members. Genes: SZN_01369 (G2G472)
